Chondroitin sulfate biosynthesis in Pygocentrus nattereri

Class: Glycan metabolism. Proteins placed by automatic annotation (unreviewed entries).

Member: protein xylosyltransferase (EC 2.4.2.26). Genes: ENSPNAG00000011629.2 (A0A3B4C469), XYLT2 (A0A3B4CG49)
  L-seryl-[protein] + UDP-alpha-D-xylose = 3-O-(beta-D-xylosyl)-L-seryl-[protein] + UDP + H(+) [RHEA:50192]
